Reactions with no subsystem in Naumovozyma castellii (part 5 of 11)
Subsystem of Naumovozyma_castellii (Yeast-Species-GEMs, models), a genome-scale metabolic model of Naumovozyma castellii. It holds 1841 reactions and 362 genes.

- 3-hexaprenyl-4-hydroxybenzoic acid [cytoplasm] <=> 3-hexaprenyl-4-hydroxybenzoic acid [mitochondrion]. 3-octaprenyl-4-hydroxybenzoate transport, no gene assigned.
- 4-hydroxy-2-oxoglutarate [cytoplasm] <=> 4-hydroxy-2-oxoglutarate [mitochondrion]. 4-hydroxy-2-oxoglutarate transport, no gene assigned.
- 4-hydroxy-2-oxoglutarate [cytoplasm] <=> 4-hydroxy-2-oxoglutarate [peroxisome]. 4-hydroxy-2-oxoglutarate transport, no gene assigned.
- 5-formyltetrahydrofolic acid + ATP => 5,10-methenyl-THF + ADP + phosphate in the mitochondrion. 5-formethyltetrahydrofolate cyclo-ligase, encoded by G0VAD9_NAUCC.
- 7,8-diaminononanoate [extracellular] <=> 7,8-diaminononanoate [cytoplasm]. 7,8-diaminononanoate transport, no gene assigned.
- O-acetylcarnitine [peroxisome] => O-acetylcarnitine [cytoplasm]. acetylcarnitine transport, no gene assigned.
- ADP [cytoplasm] <=> ADP [nucleus]. ADP transport, no gene assigned.
- ADP [cytoplasm] <=> ADP [endoplasmic reticulum]. ADP transport, no gene assigned.
- AMP [nucleus] <=> AMP [cytoplasm]. AMP transport, no gene assigned.
- ATP [cytoplasm] <=> ATP [nucleus]. ATP diffusion, no gene assigned.
- ATP [cytoplasm] <=> ATP [endoplasmic reticulum]. ATP transport, no gene assigned.
- CO2 + H2O <=> bicarbonate + H+ in the mitochondrion. bicarbonate formation, no gene assigned.
- CO2 + H2O <=> bicarbonate + H+ in the nucleus. bicarbonate formation, no gene assigned.
- bicarbonate [cytoplasm] <=> bicarbonate [nucleus]. bicarbonate transport, no gene assigned.
- CO2 + H2O <=> bicarbonate + H+ in the cytoplasm. bicarbonate formation, encoded by G0VHH2_NAUCC.
- CO2 + H2O <=> bicarbonate + H+ in the extracellular. bicarbonate formation, no gene assigned.
- ceramide-1 (C24) [Golgi] <=> ceramide-1 (C24) [endoplasmic reticulum]. ceramide transport, no gene assigned.
- ceramide-1 (C24) + H+ + NADPH + oxygen => ceramide-2' (C24) + H2O + NADP(+) in the endoplasmic reticulum. ceramide-1 hydroxylase (24C) (EC 1.-.-.-), encoded by G0VC30_NAUCC.
- ceramide-2' (C24) [endoplasmic reticulum] <=> ceramide-2' (C24) [Golgi]. ceramide-2' (sphinganine:n-C24:0OH) transport, no gene assigned.
- ceramide-2' (C24) [Golgi] + 1-phosphatidyl-1D-myo-inositol (1-16:0, 2-16:1) [Golgi membrane] => inositol-P-ceramide B' (C24) [Golgi] + diglyceride (1-16:0, 2-16:1) [Golgi membrane]. IPC synthase (PI (1-16:0, 2-16:1) ceramide-2' (C24)) (EC 2.-.-.-), encoded by (G0VH49_NAUCC and NCAS0E02500) or (G0VH49_NAUCC and G0V6M4_NAUCC).
- inositol-P-ceramide B' (C24) [Golgi] => 0.910264 inositol-P-ceramide backbone [Golgi] + 0.284483 C18:0 chain [cytoplasm] + 0.368644 C24:0 chain [cytoplasm]. inositol-P-ceramide B' (C24) [Golgi] SLIME rxn, no gene assigned. NOTES: pseudo-reaction part of the SLIMEr formalism (PR #112); units in mg/gDWh
- inositol-P-ceramide backbone [Golgi] => inositol-P-ceramide backbone [cytoplasm]. inositol-P-ceramide transport, no gene assigned. NOTES: pseudo-reaction part of the SLIMEr formalism (PR #112); units in mg/gDWh
- inositol-P-ceramide B' (C24) [Golgi] <=> inositol-P-ceramide B' (C24) [endoplasmic reticulum]. IPC transport, no gene assigned.
- ceramide-2' (C24) [Golgi] + 1-phosphatidyl-1D-myo-inositol (1-16:1, 2-16:1) [Golgi membrane] => inositol-P-ceramide B' (C24) [Golgi] + diglyceride (1-16:1, 2-16:1) [Golgi membrane]. IPC synthase (PI (1-16:1, 2-16:1) ceramide-2' (C24)) (EC 2.-.-.-), encoded by (G0VH49_NAUCC and NCAS0E02500) or (G0VH49_NAUCC and G0V6M4_NAUCC).
- ceramide-2' (C24) [Golgi] + 1-phosphatidyl-1D-myo-inositol (1-18:0, 2-16:1) [Golgi membrane] => inositol-P-ceramide B' (C24) [Golgi] + diglyceride (1-18:0, 2-16:1) [Golgi membrane]. IPC synthase (PI (1-18:0, 2-16:1) ceramide-2' (C24)) (EC 2.-.-.-), encoded by (G0VH49_NAUCC and NCAS0E02500) or (G0VH49_NAUCC and G0V6M4_NAUCC).
- ceramide-2' (C24) [Golgi] + 1-phosphatidyl-1D-myo-inositol (1-18:1, 2-16:1) [Golgi membrane] => inositol-P-ceramide B' (C24) [Golgi] + diglyceride (1-18:1, 2-16:1) [Golgi membrane]. IPC synthase (PI (1-18:1, 2-16:1) ceramide-2' (C24)) (EC 2.-.-.-), encoded by (G0VH49_NAUCC and NCAS0E02500) or (G0VH49_NAUCC and G0V6M4_NAUCC).
- ceramide-2' (C24) [Golgi] + 1-phosphatidyl-1D-myo-inositol (1-16:0, 2-18:1) [Golgi membrane] => inositol-P-ceramide B' (C24) [Golgi] + diglyceride (1-16:0, 2-18:1) [Golgi membrane]. IPC synthase (PI (1-16:0, 2-18:1) ceramide-2' (C24)) (EC 2.-.-.-), encoded by (G0VH49_NAUCC and NCAS0E02500) or (G0VH49_NAUCC and G0V6M4_NAUCC).
- ceramide-2' (C24) [Golgi] + 1-phosphatidyl-1D-myo-inositol (1-16:1, 2-18:1) [Golgi membrane] => inositol-P-ceramide B' (C24) [Golgi] + diglyceride (1-16:1, 2-18:1) [Golgi membrane]. IPC synthase (PI (1-16:1, 2-18:1) ceramide-2' (C24)) (EC 2.-.-.-), encoded by (G0VH49_NAUCC and NCAS0E02500) or (G0VH49_NAUCC and G0V6M4_NAUCC).
- ceramide-2' (C24) [Golgi] + 1-phosphatidyl-1D-myo-inositol (1-18:0, 2-18:1) [Golgi membrane] => inositol-P-ceramide B' (C24) [Golgi] + diglyceride (1-18:0, 2-18:1) [Golgi membrane]. IPC synthase (PI (1-18:0, 2-18:1) ceramide-2' (C24)) (EC 2.-.-.-), encoded by (G0VH49_NAUCC and NCAS0E02500) or (G0VH49_NAUCC and G0V6M4_NAUCC).
- ceramide-2' (C24) [Golgi] + 1-phosphatidyl-1D-myo-inositol (1-18:1, 2-18:1) [Golgi membrane] => inositol-P-ceramide B' (C24) [Golgi] + diglyceride (1-18:1, 2-18:1) [Golgi membrane]. IPC synthase (PI (1-18:1, 2-18:1) ceramide-2' (C24)) (EC 2.-.-.-), encoded by (G0VH49_NAUCC and NCAS0E02500) or (G0VH49_NAUCC and G0V6M4_NAUCC).
- ceramide-2' (C24) [Golgi] => 0.668141 ceramide backbone [Golgi] + 0.284483 C18:0 chain [cytoplasm] + 0.368644 C24:0 chain [cytoplasm]. ceramide-2' (C24) [Golgi] SLIME rxn, no gene assigned. NOTES: pseudo-reaction part of the SLIMEr formalism (PR #112); units in mg/gDWh
- ceramide backbone [Golgi] => ceramide backbone [cytoplasm]. ceramide transport, no gene assigned. NOTES: pseudo-reaction part of the SLIMEr formalism (PR #112); units in mg/gDWh
- ceramide-2 (C24) [Golgi] <=> ceramide-2 (C24) [endoplasmic reticulum]. ceramide transport, no gene assigned.
- ceramide-2 (C24) + H+ + NADPH + oxygen => ceramide-3 (C24) + H2O + NADP(+) in the endoplasmic reticulum. ceramide-3 synthase (24C) (EC 1.-.-.-), encoded by G0VC30_NAUCC.
- ceramide-3 (C24) + H+ + NADPH + oxygen => ceramide-4 (C24) + H2O + NADP(+) in the endoplasmic reticulum. ceramide-4 synthase (24C) (EC 1.-.-.-), encoded by G0VC30_NAUCC.
- ceramide-4 (C24) [Golgi] <=> ceramide-4 (C24) [endoplasmic reticulum]. ceramide transport, no gene assigned.
- ceramide-3 (C24) [endoplasmic reticulum] <=> ceramide-3 (C24) [Golgi]. ceramide-3 (Phytosphingosine:n-C24:0OH) transport, no gene assigned.
- ceramide-3 (C24) [Golgi] + 1-phosphatidyl-1D-myo-inositol (1-16:0, 2-16:1) [Golgi membrane] => inositol-P-ceramide C (C24) [Golgi] + diglyceride (1-16:0, 2-16:1) [Golgi membrane]. IPC synthase (PI (1-16:0, 2-16:1) ceramide-3 (C24)) (EC 2.-.-.-), encoded by (G0VH49_NAUCC and NCAS0E02500) or (G0VH49_NAUCC and G0V6M4_NAUCC).
- inositol-P-ceramide C (C24) [Golgi] => 0.926263 inositol-P-ceramide backbone [Golgi] + 0.284483 C18:0 chain [cytoplasm] + 0.368644 C24:0 chain [cytoplasm]. inositol-P-ceramide C (C24) [Golgi] SLIME rxn, no gene assigned. NOTES: pseudo-reaction part of the SLIMEr formalism (PR #112); units in mg/gDWh
- inositol-P-ceramide C (C24) [Golgi] <=> inositol-P-ceramide C (C24) [endoplasmic reticulum]. IPC transport, no gene assigned.
- ceramide-3 (C24) [Golgi] + 1-phosphatidyl-1D-myo-inositol (1-16:1, 2-16:1) [Golgi membrane] => inositol-P-ceramide C (C24) [Golgi] + diglyceride (1-16:1, 2-16:1) [Golgi membrane]. IPC synthase (PI (1-16:1, 2-16:1) ceramide-3 (C24)) (EC 2.-.-.-), encoded by (G0VH49_NAUCC and NCAS0E02500) or (G0VH49_NAUCC and G0V6M4_NAUCC).
- ceramide-3 (C24) [Golgi] + 1-phosphatidyl-1D-myo-inositol (1-18:0, 2-16:1) [Golgi membrane] => inositol-P-ceramide C (C24) [Golgi] + diglyceride (1-18:0, 2-16:1) [Golgi membrane]. IPC synthase (PI (1-18:0, 2-16:1) ceramide-3 (C24)) (EC 2.-.-.-), encoded by (G0VH49_NAUCC and NCAS0E02500) or (G0VH49_NAUCC and G0V6M4_NAUCC).
- ceramide-3 (C24) [Golgi] + 1-phosphatidyl-1D-myo-inositol (1-18:1, 2-16:1) [Golgi membrane] => inositol-P-ceramide C (C24) [Golgi] + diglyceride (1-18:1, 2-16:1) [Golgi membrane]. IPC synthase (PI (1-18:1, 2-16:1) ceramide-3 (C24)) (EC 2.-.-.-), encoded by (G0VH49_NAUCC and NCAS0E02500) or (G0VH49_NAUCC and G0V6M4_NAUCC).
- ceramide-3 (C24) [Golgi] + 1-phosphatidyl-1D-myo-inositol (1-16:0, 2-18:1) [Golgi membrane] => inositol-P-ceramide C (C24) [Golgi] + diglyceride (1-16:0, 2-18:1) [Golgi membrane]. IPC synthase (PI (1-16:0, 2-18:1) ceramide-3 (C24)) (EC 2.-.-.-), encoded by (G0VH49_NAUCC and NCAS0E02500) or (G0VH49_NAUCC and G0V6M4_NAUCC).
- ceramide-3 (C24) [Golgi] + 1-phosphatidyl-1D-myo-inositol (1-16:1, 2-18:1) [Golgi membrane] => inositol-P-ceramide C (C24) [Golgi] + diglyceride (1-16:1, 2-18:1) [Golgi membrane]. IPC synthase (PI (1-16:1, 2-18:1) ceramide-3 (C24)) (EC 2.-.-.-), encoded by (G0VH49_NAUCC and NCAS0E02500) or (G0VH49_NAUCC and G0V6M4_NAUCC).
- ceramide-3 (C24) [Golgi] + 1-phosphatidyl-1D-myo-inositol (1-18:0, 2-18:1) [Golgi membrane] => inositol-P-ceramide C (C24) [Golgi] + diglyceride (1-18:0, 2-18:1) [Golgi membrane]. IPC synthase (PI (1-18:0, 2-18:1) ceramide-3 (C24)) (EC 2.-.-.-), encoded by (G0VH49_NAUCC and NCAS0E02500) or (G0VH49_NAUCC and G0V6M4_NAUCC).
- ceramide-3 (C24) [Golgi] + 1-phosphatidyl-1D-myo-inositol (1-18:1, 2-18:1) [Golgi membrane] => inositol-P-ceramide C (C24) [Golgi] + diglyceride (1-18:1, 2-18:1) [Golgi membrane]. IPC synthase (PI (1-18:1, 2-18:1) ceramide-3 (C24)) (EC 2.-.-.-), encoded by (G0VH49_NAUCC and NCAS0E02500) or (G0VH49_NAUCC and G0V6M4_NAUCC).
- ceramide-3 (C24) [Golgi] => 0.684141 ceramide backbone [Golgi] + 0.284483 C18:0 chain [cytoplasm] + 0.368644 C24:0 chain [cytoplasm]. ceramide-3 (C24) [Golgi] SLIME rxn, no gene assigned. NOTES: pseudo-reaction part of the SLIMEr formalism (PR #112); units in mg/gDWh
- ceramide-1 (C26) [Golgi] <=> ceramide-1 (C26) [endoplasmic reticulum]. ceramide transport, no gene assigned.
- ceramide-1 (C26) + H+ + NADPH + oxygen => ceramide-2' (C26) + H2O + NADP(+) in the endoplasmic reticulum. ceramide-1 hydroxylase (26C) (EC 1.-.-.-), encoded by G0VC30_NAUCC.
- ceramide-2' (C26) [endoplasmic reticulum] <=> ceramide-2' (C26) [Golgi]. ceramide-2' (sphinganine:n-C26:0OH) transport, no gene assigned.
- ceramide-2' (C26) [Golgi] + 1-phosphatidyl-1D-myo-inositol (1-16:0, 2-16:1) [Golgi membrane] => inositol-P-ceramide B' (C26) [Golgi] + diglyceride (1-16:0, 2-16:1) [Golgi membrane]. IPC synthase (PI (1-16:0, 2-16:1) ceramide-2' (C26)) (EC 2.-.-.-), encoded by (G0VH49_NAUCC and NCAS0E02500) or (G0VH49_NAUCC and G0V6M4_NAUCC).
- inositol-P-ceramide B' (C26) [Golgi] => 0.938317 inositol-P-ceramide backbone [Golgi] + 0.284483 C18:0 chain [cytoplasm] + 0.396698 C26:0 chain [cytoplasm]. inositol-P-ceramide B' (C26) [Golgi] SLIME rxn, no gene assigned. NOTES: pseudo-reaction part of the SLIMEr formalism (PR #112); units in mg/gDWh
- inositol-P-ceramide B' (C26) [Golgi] <=> inositol-P-ceramide B' (C26) [endoplasmic reticulum]. IPC transport, no gene assigned.
- ceramide-2' (C26) [Golgi] + 1-phosphatidyl-1D-myo-inositol (1-16:1, 2-16:1) [Golgi membrane] => inositol-P-ceramide B' (C26) [Golgi] + diglyceride (1-16:1, 2-16:1) [Golgi membrane]. IPC synthase (PI (1-16:1, 2-16:1) ceramide-2' (C26)) (EC 2.-.-.-), encoded by (G0VH49_NAUCC and NCAS0E02500) or (G0VH49_NAUCC and G0V6M4_NAUCC).
- ceramide-2' (C26) [Golgi] + 1-phosphatidyl-1D-myo-inositol (1-18:0, 2-16:1) [Golgi membrane] => inositol-P-ceramide B' (C26) [Golgi] + diglyceride (1-18:0, 2-16:1) [Golgi membrane]. IPC synthase (PI (1-18:0, 2-16:1) ceramide-2' (C26)) (EC 2.-.-.-), encoded by (G0VH49_NAUCC and NCAS0E02500) or (G0VH49_NAUCC and G0V6M4_NAUCC).
- ceramide-2' (C26) [Golgi] + 1-phosphatidyl-1D-myo-inositol (1-18:1, 2-16:1) [Golgi membrane] => inositol-P-ceramide B' (C26) [Golgi] + diglyceride (1-18:1, 2-16:1) [Golgi membrane]. IPC synthase (PI (1-18:1, 2-16:1) ceramide-2' (C26)) (EC 2.-.-.-), encoded by (G0VH49_NAUCC and NCAS0E02500) or (G0VH49_NAUCC and G0V6M4_NAUCC).
- ceramide-2' (C26) [Golgi] + 1-phosphatidyl-1D-myo-inositol (1-16:0, 2-18:1) [Golgi membrane] => inositol-P-ceramide B' (C26) [Golgi] + diglyceride (1-16:0, 2-18:1) [Golgi membrane]. IPC synthase (PI (1-16:0, 2-18:1) ceramide-2' (C26)) (EC 2.-.-.-), encoded by (G0VH49_NAUCC and NCAS0E02500) or (G0VH49_NAUCC and G0V6M4_NAUCC).
- ceramide-2' (C26) [Golgi] + 1-phosphatidyl-1D-myo-inositol (1-16:1, 2-18:1) [Golgi membrane] => inositol-P-ceramide B' (C26) [Golgi] + diglyceride (1-16:1, 2-18:1) [Golgi membrane]. IPC synthase (PI (1-16:1, 2-18:1) ceramide-2' (C26)) (EC 2.-.-.-), encoded by (G0VH49_NAUCC and NCAS0E02500) or (G0VH49_NAUCC and G0V6M4_NAUCC).
- ceramide-2' (C26) [Golgi] + 1-phosphatidyl-1D-myo-inositol (1-18:0, 2-18:1) [Golgi membrane] => inositol-P-ceramide B' (C26) [Golgi] + diglyceride (1-18:0, 2-18:1) [Golgi membrane]. IPC synthase (PI (1-18:0, 2-18:1) ceramide-2' (C26)) (EC 2.-.-.-), encoded by (G0VH49_NAUCC and NCAS0E02500) or (G0VH49_NAUCC and G0V6M4_NAUCC).
- ceramide-2' (C26) [Golgi] + 1-phosphatidyl-1D-myo-inositol (1-18:1, 2-18:1) [Golgi membrane] => inositol-P-ceramide B' (C26) [Golgi] + diglyceride (1-18:1, 2-18:1) [Golgi membrane]. IPC synthase (PI (1-18:1, 2-18:1) ceramide-2' (C26)) (EC 2.-.-.-), encoded by (G0VH49_NAUCC and NCAS0E02500) or (G0VH49_NAUCC and G0V6M4_NAUCC).
- ceramide-2' (C26) [Golgi] => 0.696195 ceramide backbone [Golgi] + 0.284483 C18:0 chain [cytoplasm] + 0.396698 C26:0 chain [cytoplasm]. ceramide-2' (C26) [Golgi] SLIME rxn, no gene assigned. NOTES: pseudo-reaction part of the SLIMEr formalism (PR #112); units in mg/gDWh
- ceramide-2 (C26) [Golgi] <=> ceramide-2 (C26) [endoplasmic reticulum]. ceramide transport, no gene assigned.
- ceramide-2 (C26) + H+ + NADPH + oxygen => ceramide-3 (C26) + H2O + NADP(+) in the endoplasmic reticulum. ceramide-3 synthase (26C) (EC 1.-.-.-), encoded by G0VC30_NAUCC.
- ceramide-3 (C26) + H+ + NADPH + oxygen => ceramide-4 (C26) + H2O + NADP(+) in the endoplasmic reticulum. ceramide-4 synthase (26C) (EC 1.-.-.-), encoded by G0VC30_NAUCC.
- ceramide-4 (C26) [Golgi] <=> ceramide-4 (C26) [endoplasmic reticulum]. ceramide transport, no gene assigned.
- ceramide-3 (C26) [endoplasmic reticulum] <=> ceramide-3 (C26) [Golgi]. ceramide-3 (Phytosphingosine:n-C26:0OH) transport, no gene assigned.
- ceramide-3 (C26) [Golgi] + 1-phosphatidyl-1D-myo-inositol (1-16:0, 2-16:1) [Golgi membrane] => inositol-P-ceramide C (C26) [Golgi] + diglyceride (1-16:0, 2-16:1) [Golgi membrane]. IPC synthase (PI (1-16:0, 2-16:1) ceramide-3 (C26)) (EC 2.-.-.-), encoded by (G0VH49_NAUCC and NCAS0E02500) or (G0VH49_NAUCC and G0V6M4_NAUCC).
- inositol-P-ceramide C (C26) [Golgi] => 0.954317 inositol-P-ceramide backbone [Golgi] + 0.284483 C18:0 chain [cytoplasm] + 0.396698 C26:0 chain [cytoplasm]. inositol-P-ceramide C (C26) [Golgi] SLIME rxn, no gene assigned. NOTES: pseudo-reaction part of the SLIMEr formalism (PR #112); units in mg/gDWh
- inositol-P-ceramide C (C26) [Golgi] <=> inositol-P-ceramide C (C26) [endoplasmic reticulum]. IPC transport, no gene assigned.
- ceramide-3 (C26) [Golgi] + 1-phosphatidyl-1D-myo-inositol (1-16:1, 2-16:1) [Golgi membrane] => inositol-P-ceramide C (C26) [Golgi] + diglyceride (1-16:1, 2-16:1) [Golgi membrane]. IPC synthase (PI (1-16:1, 2-16:1) ceramide-3 (C26)) (EC 2.-.-.-), encoded by (G0VH49_NAUCC and NCAS0E02500) or (G0VH49_NAUCC and G0V6M4_NAUCC).
- ceramide-3 (C26) [Golgi] + 1-phosphatidyl-1D-myo-inositol (1-18:0, 2-16:1) [Golgi membrane] => inositol-P-ceramide C (C26) [Golgi] + diglyceride (1-18:0, 2-16:1) [Golgi membrane]. IPC synthase (PI (1-18:0, 2-16:1) ceramide-3 (C26)) (EC 2.-.-.-), encoded by (G0VH49_NAUCC and NCAS0E02500) or (G0VH49_NAUCC and G0V6M4_NAUCC).
- ceramide-3 (C26) [Golgi] + 1-phosphatidyl-1D-myo-inositol (1-18:1, 2-16:1) [Golgi membrane] => inositol-P-ceramide C (C26) [Golgi] + diglyceride (1-18:1, 2-16:1) [Golgi membrane]. IPC synthase (PI (1-18:1, 2-16:1) ceramide-3 (C26)) (EC 2.-.-.-), encoded by (G0VH49_NAUCC and NCAS0E02500) or (G0VH49_NAUCC and G0V6M4_NAUCC).
- ceramide-3 (C26) [Golgi] + 1-phosphatidyl-1D-myo-inositol (1-16:0, 2-18:1) [Golgi membrane] => inositol-P-ceramide C (C26) [Golgi] + diglyceride (1-16:0, 2-18:1) [Golgi membrane]. IPC synthase (PI (1-16:0, 2-18:1) ceramide-3 (C26)) (EC 2.-.-.-), encoded by (G0VH49_NAUCC and NCAS0E02500) or (G0VH49_NAUCC and G0V6M4_NAUCC).
- ceramide-3 (C26) [Golgi] + 1-phosphatidyl-1D-myo-inositol (1-16:1, 2-18:1) [Golgi membrane] => inositol-P-ceramide C (C26) [Golgi] + diglyceride (1-16:1, 2-18:1) [Golgi membrane]. IPC synthase (PI (1-16:1, 2-18:1) ceramide-3 (C26)) (EC 2.-.-.-), encoded by (G0VH49_NAUCC and NCAS0E02500) or (G0VH49_NAUCC and G0V6M4_NAUCC).
- ceramide-3 (C26) [Golgi] + 1-phosphatidyl-1D-myo-inositol (1-18:0, 2-18:1) [Golgi membrane] => inositol-P-ceramide C (C26) [Golgi] + diglyceride (1-18:0, 2-18:1) [Golgi membrane]. IPC synthase (PI (1-18:0, 2-18:1) ceramide-3 (C26)) (EC 2.-.-.-), encoded by (G0VH49_NAUCC and NCAS0E02500) or (G0VH49_NAUCC and G0V6M4_NAUCC).
- ceramide-3 (C26) [Golgi] + 1-phosphatidyl-1D-myo-inositol (1-18:1, 2-18:1) [Golgi membrane] => inositol-P-ceramide C (C26) [Golgi] + diglyceride (1-18:1, 2-18:1) [Golgi membrane]. IPC synthase (PI (1-18:1, 2-18:1) ceramide-3 (C26)) (EC 2.-.-.-), encoded by (G0VH49_NAUCC and NCAS0E02500) or (G0VH49_NAUCC and G0V6M4_NAUCC).
- ceramide-3 (C26) [Golgi] => 0.712194 ceramide backbone [Golgi] + 0.284483 C18:0 chain [cytoplasm] + 0.396698 C26:0 chain [cytoplasm]. ceramide-3 (C26) [Golgi] SLIME rxn, no gene assigned. NOTES: pseudo-reaction part of the SLIMEr formalism (PR #112); units in mg/gDWh
- choline [cell envelope] <=> choline [cytoplasm]. choline transport, encoded by G0VEG5_NAUCC or G0VJ75_NAUCC.
- choline [cytoplasm] <=> choline [extracellular]. Protein PNS1 (pH nine-sensitive protein 1), encoded by G0VJ75_NAUCC. NOTES: added after new annotation (PR #142)
- choline [extracellular] + H+ [extracellular] => choline [cytoplasm] + H+ [cytoplasm]. choline transport, encoded by G0VEG5_NAUCC.
- chorismate => 4-hydroxybenzoate + pyruvate in the cytoplasm. chorismate pyruvate lyase, no gene assigned.
- CMP + H2O => cytosine + ribose-5-phosphate in the cytoplasm. CMP nucleosidase, no gene assigned.
- CO2 [cytoplasm] <=> CO2 [endoplasmic reticulum]. CO2 transport, no gene assigned.
- CO2 [nucleus] <=> CO2 [cytoplasm]. CO2 transport, no gene assigned.
- CO2 [cytoplasm] <=> CO2 [peroxisome]. CO2 transport, no gene assigned.
- CO2 [cytoplasm] <=> CO2 [mitochondrion]. CO2 transport, no gene assigned.
- CO2 [cytoplasm] <=> CO2 [extracellular]. CO2 transport, no gene assigned.
- CoA [cytoplasm] <=> CoA [endoplasmic reticulum]. coenzyme A transport, no gene assigned.
- CoA [cytoplasm] <=> CoA [nucleus]. coenzyme A transport, no gene assigned.
- CoA [peroxisome] <=> CoA [cytoplasm]. coenzyme A transport, no gene assigned.
- ATP + CMP => ADP + CDP in the cytoplasm. cytidylate kinase (CMP), no gene assigned.
- CDP [cytoplasm] <=> CDP [nucleus]. CDP transport, no gene assigned.
- CDP [cytoplasm] <=> CDP [endoplasmic reticulum membrane]. CDP transport, cytoplasm-ER membrane, no gene assigned.
- ATP + dCMP <=> ADP + dCDP in the cytoplasm. cytidylate kinase (dCMP), no gene assigned.
- dCDP [cytoplasm] <=> dCDP [nucleus]. dCDP transport, no gene assigned.
- D-arabinose [extracellular] <=> D-arabinose [cytoplasm]. D-arabinose transport, encoded by NCAS0H01880 or NCAS0E00160 or NCAS0I03210 or NCAS0F00120 or NCAS0H03600 or G0VJ21_NAUCC or NCAS0J00120 or NCAS0J00170 or NCAS0I03210 or NCAS0E03210 or NCAS0A08630 or NCAS0I03160 or NCAS0C02990 or NCAS0I03210.
- D-arabinose + NAD => D-arabinono-1,4-lactone + H+ + NADH in the cytoplasm. D-arabinose 1-dehydrogenase (NAD) (EC 1.1.1.116), encoded by G0V8Q4_NAUCC.
- D-arabinose + H+ + NADPH => NADP(+) + D-arabinitol in the cytoplasm. arabinose reductase (D-arabinose), encoded by G0V6X6_NAUCC or G0VII4_NAUCC. NOTES: added after the Biolog update (PR #149); D-arabinose_C Source
- NAD + D-arabinitol => D-xylulose + H+ + NADH in the cytoplasm. D-arabinitol:NAT 4-oxidoreductase (EC 1.1.1.11), no gene assigned. NOTES: added after the Biolog update (PR #149); rhea:17921;D-arabinose_C Source
- D-erythrose 4-phosphate [cytoplasm] <=> D-erythrose 4-phosphate [mitochondrion]. D-erythrose 4-phosphate transport, no gene assigned.
- alpha-D-glucosamine 6-phosphate [extracellular] <=> alpha-D-glucosamine 6-phosphate [cytoplasm]. D-glucosamine 6-phosphate uniport, no gene assigned.
- alpha-D-glucosamine 6-phosphate + H2O => ammonium + D-fructose 6-phosphate in the cytoplasm. glucosamine-6-phosphate deaminase, no gene assigned.
- D-tagatofuranose 6-phosphate <=> D-fructose 6-phosphate in the cytoplasm. D-tagatose 6-phosphate 4-epimerase, no gene assigned. NOTES: added after the Biolog update (PR #149); D-tagatose_C Source
- D-glucitol [extracellular] <=> D-glucitol [cytoplasm]. D-sorbitol transport, encoded by NCAS0H01880 or NCAS0E00160 or NCAS0I03210 or NCAS0F00120 or NCAS0H03600 or G0VJ21_NAUCC or NCAS0J00120 or NCAS0J00170 or NCAS0I03210 or NCAS0E03210 or NCAS0A08630 or NCAS0I03160 or NCAS0C02990 or NCAS0I03210.
- D-xylose [extracellular] <=> D-xylose [cytoplasm]. D-xylose transport, encoded by NCAS0H01880 or NCAS0E00160 or NCAS0I03210 or NCAS0F00120 or NCAS0H03600 or G0VJ21_NAUCC or NCAS0J00120 or NCAS0J00170 or NCAS0I03210 or NCAS0E03210 or NCAS0A08630 or NCAS0I03160 or NCAS0C02990 or NCAS0I03210.
- ATP + H+ + H2O => ammonium + ITP in the cytoplasm. ATP deamination, no gene assigned.
- ADP + H+ + H2O => ammonium + IDP in the cytoplasm. ADP deamination, no gene assigned.
- deamido-NAD(+) [cytoplasm] <=> deamido-NAD(+) [nucleus]. deamino-NAD+ diffusion, no gene assigned.
- 2'-deoxyadenosine [extracellular] => 2'-deoxyadenosine [cytoplasm]. deoxyadenosine transport, no gene assigned.
- deoxycytidine [extracellular] => deoxycytidine [cytoplasm]. deoxycytidine transport, no gene assigned.
- 2'-deoxyguanosine [extracellular] => 2'-deoxyguanosine [cytoplasm]. deoxyguanosine transport, no gene assigned.
- 2'-deoxyinosine [extracellular] => 2'-deoxyinosine [cytoplasm]. deoxyinosine transport, no gene assigned.
- 2'-deoxyuridine [extracellular] => 2'-deoxyuridine [cytoplasm]. deoxyuridine transport, encoded by G0VET2_NAUCC or G0V996_NAUCC or G0V7Y1_NAUCC.
- 2'-deoxyuridine + ATP => ADP + dUMP + H+ in the cytoplasm. deoxyuridine kinase (ATP:deoxyuridine), no gene assigned.
- dUMP [cytoplasm] <=> dUMP [nucleus]. dUMP transport, no gene assigned.
- 3'-dephospho-CoA + ATP => ADP + CoA + H+ in the cytoplasm. dephospho-CoA kinase, no gene assigned.
- dihydrofolic acid [cytoplasm] <=> dihydrofolic acid [mitochondrion]. dihydrofolate transport, no gene assigned.
- 7,8-dihydroneopterin 3'-triphosphate + H2O => 7,8-dihydroneopterin 3'-phosphate + diphosphate + H+ in the cytoplasm. dihydroneopterin triphosphate pyrophosphatase, no gene assigned.
- 7,8-dihydroneopterin 3'-phosphate + H2O => 7,8-dihydroneopterin + phosphate in the cytoplasm. dihydroneopterin monophosphate dephosphorylase (EC 3.6.-.-), encoded by G0V9Q7_NAUCC.
- 7,8-dihydroneopterin [cytoplasm] <=> 7,8-dihydroneopterin [mitochondrion]. dhnpt transport, no gene assigned.
- 7,8-dihydropteroate [cytoplasm] <=> 7,8-dihydropteroate [mitochondrion]. dihydropteroate transport, no gene assigned.
- dihydroxyacetone phosphate [mitochondrion] <=> dihydroxyacetone phosphate [cytoplasm]. dihydroxyacetone phosphate transport, no gene assigned.
- dihydroxyacetone phosphate => methylglyoxal + phosphate in the cytoplasm. methylglyoxal synthase, no gene assigned.
- dihydroxyacetone phosphate [cytoplasm] <=> dihydroxyacetone phosphate [endoplasmic reticulum membrane]. dihydroxyacetone phosphate transport, cytoplasm-ER membrane, no gene assigned.
- dihydroxyacetone phosphate [cytoplasm] <=> dihydroxyacetone phosphate [lipid particle]. dihydroxyacetone phosphate transport, cytoplasm-lipid particle, no gene assigned.
- diphosphate [cytoplasm] <=> diphosphate [peroxisome]. diphosphate transport, no gene assigned.
- dolichyl phosphate [cytoplasm] <=> dolichyl phosphate [endoplasmic reticulum]. dolichol phosphate transport, no gene assigned.
- H2O + Dolichyl diphosphate <=> dolichyl phosphate + phosphate in the endoplasmic reticulum. Dolichyl-diphosphate phosphohydrolase (EC 3.6.1.43), encoded by G0V5N0_NAUCC. NOTES: added after new annotation (PR #142)
- Dolichyl beta-D-glucosyl phosphate + G10599 <=> dolichyl phosphate + H+ + G00008 in the endoplasmic reticulum. dolichyl beta-D-glucosyl phosphate:D-Glc-alpha-(1->3)-D-Glc-alpha-(1->3)-D-Man-alpha-(1->2)-D-Man-alpha-(1->2)-D-Man-alpha-(1->3)-[D-Man-alpha-(1->2)-D-Man-alpha-(1->3)-[D-Man-alpha-(1->2)-D-Man-alpha-(1->6)]-D-Man-alpha-(1->6)]-D-Man-beta-(1->4)-D-GlcNAc-beta-(1->4)-D-GlcNAc-diphosphodolichol alpha-1,2-glucosyltransferase (EC 2.4.1.256), encoded by G0VGC8_NAUCC. NOTES: added after new annotation (PR #142)
- dolichyl D-mannosyl phosphate + G10595 <=> dolichyl phosphate + H+ + G10596 in the endoplasmic reticulum. Alpha-1,2-mannosyltransferase ALG9 (EC 2.4.1.259) (EC 2.4.1.261) (Asparagine-linked glycosylation protein 9) (Dol-P-Man:Man(6)GlcNAc(2)-PP-Dol alpha-1,2-mannosyltransferase) (Dol-P-Man:Man(8)GlcNAc(2)-PP-Dol alpha-1,2-mannosyltransferase), encoded by G0VHZ7_NAUCC. NOTES: added after new annotation (PR #142)
- dolichyl D-mannosyl phosphate + G10597 <=> dolichyl phosphate + G00007 in the endoplasmic reticulum. Alpha-1,2-mannosyltransferase ALG9 (EC 2.4.1.259) (EC 2.4.1.261) (Asparagine-linked glycosylation protein 9) (Dol-P-Man:Man(6)GlcNAc(2)-PP-Dol alpha-1,2-mannosyltransferase) (Dol-P-Man:Man(8)GlcNAc(2)-PP-Dol alpha-1,2-mannosyltransferase), encoded by G0VHZ7_NAUCC. NOTES: added after new annotation (PR #142)
- dolichyl D-mannosyl phosphate + G10596 <=> dolichyl phosphate + G10597 in the endoplasmic reticulum. Dol-P-Man:Man(7)GlcNAc(2)-PP-Dol alpha-1,6-mannosyltransferase (EC 2.4.1.260) (Asparagine-linked glycosylation protein 12) (Dolichyl-P-Man:Man(7)GlcNAc(2)-PP-dolichyl-alpha-1,6-mannosyltransferase) (Extracellular mutant protein 39) (Mannosyltransferase ALG12), encoded by G0V6J9_NAUCC. NOTES: added after new annotation (PR #142)
- Dolichyl beta-D-glucosyl phosphate + G00007 <=> dolichyl phosphate + H+ + G10598 in the endoplasmic reticulum. dolichyl beta-D-glucosyl phosphate:D-Man-alpha-(1->2)-D-Man-alpha-(1->2)-D-Man-alpha-(1->3)-[D-Man-alpha-(1->2)-D-Man-alpha-(1->3)-[D-Man-alpha-(1->2)-D-Man-alpha-(1->6)]-D-Man-alpha-(1->6)]-D-Man-beta-(1->4)-D-GlcNAc-beta-(1->4)-D-GlcNAc-diphosphodolichol alpha-1,3-glucosyltransferase (EC 2.4.1.267), encoded by G0VE07_NAUCC. NOTES: added after new annotation (PR #142)
- Dolichyl beta-D-glucosyl phosphate + G10598 <=> dolichyl phosphate + H+ + G10599 in the endoplasmic reticulum. dolichyl beta-D-glucosyl phosphate:D-Glc-alpha-(1->3)-D-Man-alpha-(1->2)-D-Man-alpha-(1->2)-D-Man-alpha-(1->3)-[D-Man-alpha-(1->2)-D-Man-alpha-(1->3)-[D-Man-alpha-(1->2)-D-Man-alpha-(1->6)]-D-Man-alpha-(1->6)]-D-Man-beta-(1->4)-D-GlcNAc-beta-(1->4)-D-GlcNAc-diphosphodolichol alpha-1,3-glucosyltransferase (EC 2.4.1.265), encoded by G0VHP8_NAUCC. NOTES: added after new annotation (PR #142)
- dolichyl D-mannosyl phosphate + G00149 <=> dolichyl phosphate + H+ + G00140 in the endoplasmic reticulum. GPI mannosyltransferase 4 (EC 2.4.1.-) (GPI mannosyltransferase IV) (GPI-MT-IV), encoded by G0VJ67_NAUCC. NOTES: added after new annotation (PR #142)
- dolichyl phosphate + UDP-D-glucose <=> UDP + Dolichyl beta-D-glucosyl phosphate in the endoplasmic reticulum. UDPglucose:dolichyl-phosphate beta-D-glucosyltransferase (EC 2.4.1.117), encoded by G0VHY2_NAUCC. NOTES: added after new annotation (PR #142)
- Protein asparagine + G00008 <=> H+ + Dolichyl diphosphate + G00009 in the endoplasmic reticulum. Dolichyl-diphosphooligosaccharide--protein glycosyltransferase subunit STT3 (Oligosaccharyl transferase subunit STT3) (EC 2.4.99.18), encoded by G0V5J4_NAUCC. NOTES: added after new annotation (PR #142)
- H2O + G00009 <=> G00171 + D-glucose in the endoplasmic reticulum. Mannosyl-oligosaccharide glucosidase (EC 3.2.1.106) (Processing A-glucosidase I) (Glucosidase I), encoded by G0V5J7_NAUCC. NOTES: added after new annotation (PR #142)
- H2O + G00171 <=> D-glucose + G00010 in the endoplasmic reticulum. Glucosidase 2 subunit alpha (EC 3.2.1.84) (Alpha-glucosidase II subunit alpha) (Glucosidase II subunit alpha) (Reversal of TOR2 lethality protein 2), encoded by G0VIW9_NAUCC. NOTES: added after new annotation (PR #142)
- H2O + G00010 <=> D-glucose + G00011 in the endoplasmic reticulum. Glucosidase 2 subunit alpha (EC 3.2.1.84) (Alpha-glucosidase II subunit alpha) (Glucosidase II subunit alpha) (Reversal of TOR2 lethality protein 2), encoded by G0VIW9_NAUCC. NOTES: added after new annotation (PR #142)
- 4 H2O + G00011 <=> G00012 + 4 D-mannose in the endoplasmic reticulum. Endoplasmic reticulum mannosyl-oligosaccharide 1,2-alpha-mannosidase (EC 3.2.1.113) (ER alpha-1,2-mannosidase) (Man(9)-alpha-mannosidase) (EC 3.2.1.-), encoded by G0VL06_NAUCC or G0VKI7_NAUCC. NOTES: added after new annotation (PR #142)
- H2O + G00011 <=> G10694 + D-mannose in the endoplasmic reticulum. alpha 1,2-mannosyloligosaccharide alpha-D-mannohydrolase (EC 3.2.1.113, 3.2.1.-), encoded by G0VL06_NAUCC or G0VKI7_NAUCC. NOTES: added after new annotation (PR #142)
- GDP-alpha-D-mannose + G10694 <=> H+ + GDP + G01813 in the endoplasmic reticulum. Initiation-specific alpha-1,6-mannosyltransferase (EC 2.4.1.232) (Outer chain elongation protein 1), encoded by G0V5K9_NAUCC. NOTES: added after new annotation (PR #142)
- dTTP [extracellular] <=> dTTP [cytoplasm]. dTTP uniport, no gene assigned.
- dTTP + H2O => diphosphate + dTMP + H+ in the cytoplasm. dTTP diphosphohydrolase (EC 3.6.1.9), encoded by G0VHC7_NAUCC. NOTES: added after new annotation (PR #142)
- dUDP [cytoplasm] <=> dUDP [nucleus]. dUDP diffusion, no gene assigned.
- farnesyl diphosphate [cytoplasm] <=> farnesyl diphosphate [mitochondrion]. farnesyl diphosphate transport, no gene assigned.
- myristate [extracellular] <=> myristate [cytoplasm]. myristate (n-C14:0) transport, no gene assigned.
- myristate [cytoplasm] <=> myristate [peroxisome]. fatty acid transport, encoded by G0V5T8_NAUCC and G0VBB3_NAUCC.
- myristate [cytoplasm] <=> myristate [endoplasmic reticulum membrane]. myristate transport, cytoplasm-ER membrane, no gene assigned.
- myristate [endoplasmic reticulum membrane] <=> myristate [lipid particle]. myristate transport, ER membrane-lipid particle, no gene assigned.
- ATP + FMN + H+ => diphosphate + FAD in the mitochondrion. FMN adenylyltransferase, encoded by G0VK53_NAUCC.
- formate [mitochondrion] => formate [cytoplasm]. formate transport, no gene assigned.
- formate [extracellular] <=> formate [cytoplasm]. formate transport, encoded by NCAS0C03600 or G0VIF1_NAUCC or NCAS0B06480.
- ATP + D-fructose 1-phosphate => ADP + D-fructose 1,6-bisphosphate + H+ in the cytoplasm. fructose-1-phosphate kinase, no gene assigned.
- GDP [Golgi] <=> GDP [cytoplasm]. GDP transport, no gene assigned.
- GDP [cytoplasm] <=> GDP [nucleus]. GDP transport, no gene assigned.
- glycerol 3-phosphate [cytoplasm] <=> glycerol 3-phosphate [mitochondrion]. glycerol-3-phosphate shuttle, no gene assigned.
- glycerol 3-phosphate [mitochondrion] <=> glycerol 3-phosphate [mitochondrial membrane]. glycerol 3-phosphate transport, mitochondrion-mitochondrial membrane, no gene assigned.
- glycolaldehyde [extracellular] <=> glycolaldehyde [cytoplasm]. glycoaldehyde transport, no gene assigned.
- glycolaldehyde [cytoplasm] <=> glycolaldehyde [mitochondrion]. glycoaldehyde transport, no gene assigned.
- guanosine [extracellular] => guanosine [cytoplasm]. guanosine transport, no gene assigned.
- ATP + guanosine => ADP + GMP + H+ in the cytoplasm. guanosine kinase, no gene assigned.
- guanosine [cytoplasm] => guanosine [mitochondrion]. guanosine transport, no gene assigned.
- H+ [extracellular] => H+ [cytoplasm]. H+ diffusion, no gene assigned.
- H+ [cytoplasm] <=> H+ [endoplasmic reticulum]. H+ diffusion, no gene assigned.
- H+ [cytoplasm] <=> H+ [Golgi]. H+ diffusion, no gene assigned.
- H+ [cytoplasm] <=> H+ [lipid particle]. H+ diffusion, no gene assigned.
- H+ [cytoplasm] <=> H+ [nucleus]. H+ diffusion, no gene assigned.
- H+ [cytoplasm] <=> H+ [peroxisome]. H+ diffusion, no gene assigned.
- H+ [cytoplasm] <=> H+ [vacuole]. H+ diffusion, no gene assigned.
- palmitate [extracellular] <=> palmitate [cytoplasm]. hexadecanoate (n-C16:0) transport, no gene assigned.
- palmitate => 0.255421 fatty acid backbone + 0.256429 C16:0 chain in the cytoplasm. palmitate [cytoplasm] SLIME rxn, no gene assigned. NOTES: pseudo-reaction part of the SLIMEr formalism (PR #112); units in mg/gDWh
- palmitate [cytoplasm] <=> palmitate [peroxisome]. fatty acid transport, encoded by G0V5T8_NAUCC and G0VBB3_NAUCC.
- palmitate [cytoplasm] <=> palmitate [endoplasmic reticulum membrane]. palmitate transport, cytoplasm-ER membrane, no gene assigned.
- palmitate [cytoplasm] <=> palmitate [lipid particle]. hexadecanoate (n-C16:0) transport, cytoplasm-lipid particle, no gene assigned.
- palmitate [cell envelope] <=> palmitate [cytoplasm]. palmitate transport, cell envelope-cytoplasm, no gene assigned.
- palmitate [mitochondrial membrane] <=> palmitate [cytoplasm]. palmitate transport, mitochondrial membrane-cytoplasm, no gene assigned.
- palmitoleate [extracellular] <=> palmitoleate [cytoplasm]. hexadecenoate (n-C16:1) transport, no gene assigned.
- palmitoleate => 0.253405 fatty acid backbone + 0.254413 C16:1 chain in the cytoplasm. palmitoleate [cytoplasm] SLIME rxn, no gene assigned. NOTES: pseudo-reaction part of the SLIMEr formalism (PR #112); units in mg/gDWh
- palmitoleate [cytoplasm] <=> palmitoleate [peroxisome]. fatty acid transport, no gene assigned.
- palmitoleate [cytoplasm] <=> palmitoleate [endoplasmic reticulum membrane]. palmitoleate transport, cytoplasm-ER membrane, no gene assigned.
- palmitoleate [cytoplasm] <=> palmitoleate [lipid particle]. hexadecenoate (n-C16:1) transport, cytoplasm-lipid particle, no gene assigned.
- palmitoleate [cell envelope] <=> palmitoleate [cytoplasm]. palmitoleate transport, cell envelope-cytoplasm, no gene assigned.
- hydrogen peroxide [cytoplasm] <=> hydrogen peroxide [nucleus]. hydrogen peroxide transport, no gene assigned.
- 3-hydroxy-3-methylglutaryl-CoA [cytoplasm] <=> 3-hydroxy-3-methylglutaryl-CoA [mitochondrion]. hydroxymethylglutaryl-CoA transport, no gene assigned.
- hypoxanthine [extracellular] <=> hypoxanthine [cytoplasm]. hypoxanthine transport, no gene assigned.
- indol-3-ylacetaldehyde [cytoplasm] <=> indol-3-ylacetaldehyde [mitochondrion]. indole-3-acetaldehyde transport, no gene assigned.
- indol-3-ylacetaldehyde [cytoplasm] <=> indol-3-ylacetaldehyde [extracellular]. indole-3-acetaldehyde transport, no gene assigned.
- inosine [extracellular] => inosine [cytoplasm]. inosine transport, no gene assigned.
- ATP + inosine => ADP + H+ + IMP in the cytoplasm. insosine kinase, no gene assigned.
- 1-pyrroline-3-hydroxy-5-carboxylic acid + H+ + H2O => L-4-hydroxyglutamic semialdehyde in the mitochondrion. L-1-pyrroline-3-hydroxy-5-carboxylate spontaneous conversion to L-4-hydroxyglutamate semialdehyde, no gene assigned.
- H+ + L-2-amino-3-oxobutanoate => aminoacetone + CO2 in the cytoplasm. L-2-amino-3-oxobutanoate decarboxylation (spontaneous), no gene assigned.
- L-arabinitol [extracellular] <=> L-arabinitol [cytoplasm]. L-arabinitol transport, no gene assigned.
- L-arabinitol + NAD => H+ + NADH + L-xylulose in the cytoplasm. L-arabinitol:NAD+ 4-oxidoreductase (L-xylulose-forming) (EC 1.1.1.12), no gene assigned. NOTES: added after the Biolog update (PR #149); rhea:16381;D-arabinose_C Source
- L-arabinose [extracellular] <=> L-arabinose [cytoplasm]. L-arabinoase transport, encoded by NCAS0H01880 or NCAS0E00160 or NCAS0I03210 or NCAS0F00120 or NCAS0H03600 or G0VJ21_NAUCC or NCAS0J00120 or NCAS0J00170 or NCAS0I03210 or NCAS0E03210 or NCAS0A08630 or NCAS0I03160 or NCAS0C02990 or NCAS0I03210.
- (R)-carnitine [mitochondrion] => (R)-carnitine [cytoplasm]. L-carnitine transport, encoded by G0VA38_NAUCC.
- erythro-4-hydroxy-L-glutamic acid [cytoplasm] <=> erythro-4-hydroxy-L-glutamic acid [mitochondrion]. L-erythro-4-hydroxyglutamate transport, no gene assigned.
- erythro-4-hydroxy-L-glutamic acid [cytoplasm] <=> erythro-4-hydroxy-L-glutamic acid [peroxisome]. L-erythro-4-hydroxyglutamate transport, no gene assigned.
- L-glutamic 5-semialdehyde <=> 1-pyrroline-5-carboxylate + H+ + H2O in the cytoplasm. L-glutamate 5-semialdehyde dehydratase, no gene assigned.
- L-homoserine [extracellular] <=> L-homoserine [cytoplasm]. L-homoserine transport, no gene assigned.
- L-isoleucine [mitochondrion] => L-isoleucine [cytoplasm]. L-isoleucine transport, no gene assigned.
- L-glucitol [extracellular] <=> L-glucitol [cytoplasm]. L-sorbitol transport, encoded by NCAS0H01880 or NCAS0E00160 or NCAS0I03210 or NCAS0F00120 or NCAS0H03600 or G0VJ21_NAUCC or NCAS0J00120 or NCAS0J00170 or NCAS0I03210 or NCAS0E03210 or NCAS0A08630 or NCAS0I03160 or NCAS0C02990 or NCAS0I03210.
- L-sorbose [extracellular] <=> L-sorbose [cytoplasm]. L-sorbose transport, encoded by NCAS0H01880 or NCAS0E00160 or NCAS0I03210 or NCAS0F00120 or NCAS0H03600 or G0VJ21_NAUCC or NCAS0J00120 or NCAS0J00170 or NCAS0I03210 or NCAS0E03210 or NCAS0A08630 or NCAS0I03160 or NCAS0C02990 or NCAS0I03210.
- NAD + L-iditol <=> H+ + L-sorbose + NADH in the cytoplasm. D-Iditol:NAD+ 2-oxidoreductase (EC 1.1.1.14), encoded by G0VKH6_NAUCC. NOTES: added after new annotation (PR #142)